Purine nucleotide biosynthesis in Enterovibrio coralii

Class: Purine metabolism. Proteins placed by automatic annotation (unreviewed entries).

Other members. Genes: purR (ATN88_18110, A0A135I688)
